Pancreatic secretion - Lagenorhynchus albirostris (white-beaked dolphin)
KEGG pathway lalb04972
Organism: Lagenorhynchus albirostris (white-beaked dolphin) (Eukaryotes > Animals > Mammals > Artiodactyla)
Projected from a reference pathway through KEGG orthologs, so not all of it need apply to this organism.
Class: Organismal Systems > Digestive system

The pancreas performs both exocrine and endocrine functions. The exocrine pancreas consists of two parts, the acinar and duct cells. The primary functions of pancreatic acinar cells are to synthesize and secrete digestive enzymes. Stimulation of the cell by secretagogues such as acetylcholine (ACh) and cholecystokinin (CCK) causes the generation of an intracellular Ca2+ signal. This signal, in turn, triggers the fusion of the zymogen granules with the apical plasma membrane, leading to the polarised secretion of the enzymes. The major task of pancreatic duct cells is the secretion of fluid and bicarbonate ions (HCO3-), which neutralize the acidity of gastric contents that enter the duodenum. An increase in intracellular cAMP by secretin is one of the major signals of pancreatic HCO3- secretion. Activation of the CFTR Cl- channel and the CFTR-dependent Cl-/HCO3- exchange activities is responsible for cAMP-induced HCO3- secretion.

## Interactions and regulation (reference wiring, genes placed by orthology)
* Key: -> activation, -| inhibition, => induced expression, =| repressed expression, --- binding, -+- dissociation, ..> indirect effect, -/- lost interaction, ... state change.
* Acetylcholine -> CHRM3
* CHRM3 -> GNAQ
* GNAQ -> PLCB4 group (PLCB4, PLCB1, PLCB2, PLCB3)
* PLCB4 group -> Diacylglycerol; D-myo-Inositol 1,4,5-trisphosphate
* Diacylglycerol -> PRKCA/PRKCB/PRKCG
* D-myo-Inositol 1,4,5-trisphosphate -> ITPR1/ITPR2/ITPR3
* CCK is linked to CCKAR (relation type not given)
* CCKAR -> GNAQ
* CCKAR -> CD38/BST1 (indirect effect)
* CD38/BST1 -> Cyclic ADP-ribose; Nicotinic acid adenine dinucleotide phosphate
* Cyclic ADP-ribose -> RYR2
* Nicotinic acid adenine dinucleotide phosphate -> TPCN2
* Calcium cation ..> KCNQ1
* Calcium cation -> CLCA1 group (CLCA1, CLCA2, CLCA4, 132516450 [CLCA3_4]); KCNMA1
* Calcium cation -> RYR2
* SCT is linked to SCTR (relation type not given)
* SCTR -> GNAS/132505630 [GNAS]
* GNAS/132505630 [GNAS] -> ADCY1 group (ADCY1, ADCY2, ADCY3, ADCY4, ADCY5, ADCY6, ADCY7, ADCY8, ADCY9)
* ADCY1 group -> 3',5'-Cyclic AMP
* 3',5'-Cyclic AMP -> KCNMA1; CFTR (indirect effect)

## Genes
* PLA2G3 (132504202): secretory phospholipase A2 [K01047; EC 3.1.1.4]
* PLA2G1B (132504330): secretory phospholipase A2 [K01047; EC 3.1.1.4]
* 132505565: secretory phospholipase A2 [K01047; EC 3.1.1.4]
* PLA2G12B (132507368): secretory phospholipase A2 [K01047; EC 3.1.1.4]
* PLA2G5 (132515158): secretory phospholipase A2 [K01047; EC 3.1.1.4]
* 132515160: secretory phospholipase A2 [K01047; EC 3.1.1.4]
* PLA2G2D (132515161): secretory phospholipase A2 [K01047; EC 3.1.1.4]
* PLA2G2F (132515599): secretory phospholipase A2 [K01047; EC 3.1.1.4]
* PLA2G12A (132519459): secretory phospholipase A2 [K01047; EC 3.1.1.4]
* 132519645: secretory phospholipase A2 [K01047; EC 3.1.1.4]
* 132514574: alpha-amylase [K01176; EC 3.2.1.1]
* CD38 (132519942): ADP-ribosyl cyclase 1 [K01242; EC 3.2.2.6, 2.4.99.20]
* CPB1 (132520387): carboxypeptidase B [K01291; EC 3.4.17.2]
* CPA2 (132524567): carboxypeptidase A2 [K01298; EC 3.4.17.15]
* CPB2 (132509010): carboxypeptidase B2 [K01300; EC 3.4.17.20]
* 132509676: chymotrypsinogen 2 isoform X1 [K01310; EC 3.4.21.1]
* 132524096: trypsin [K01312; EC 3.4.21.4]
* PRSS2 (132524505): trypsin [K01312; EC 3.4.21.4]
* CELA3B (132516343): pancreatic endopeptidase E [K01345; EC 3.4.21.70]
* CELA2A (132515608): pancreatic elastase II [K01346; EC 3.4.21.71]
* FXYD2 (132526339): sodium/potassium-transporting ATPase subunit gamma (FXYD domain-containing ion transport regulator 2) [K01538]
* ATP1A3 (132509117): sodium/potassium-transporting ATPase subunit alpha [K01539; EC 7.2.2.13]
* 132511700: sodium/potassium-transporting ATPase subunit alpha [K01539; EC 7.2.2.13]
* 132511752: sodium/potassium-transporting ATPase subunit alpha [K01539; EC 7.2.2.13]
* ATP1A1 (132514477): sodium/potassium-transporting ATPase subunit alpha [K01539; EC 7.2.2.13]
* ATP1B1 (132511007): sodium/potassium-transporting ATPase subunit beta [K01540]
* ATP1B2 (132511353): sodium/potassium-transporting ATPase subunit beta [K01540]
* ATP1B4 (132513500): sodium/potassium-transporting ATPase subunit beta [K01540]
* ATP1B3 (132520890): sodium/potassium-transporting ATPase subunit beta [K01540]
* PRKCA (132511773): classical protein kinase C alpha type [K02677; EC 2.7.11.13]
* CHRM3 (132507536): muscarinic acetylcholine receptor M3 [K04131]
* CCKAR (132519401): cholecystokinin A receptor [K04194]
* RAP1A (132514521): Ras-related protein Rap-1A [K04353]
* RAC1 (132504801): Ras-related C3 botulinum toxin substrate 1 [K04392]
* 132514445: Ras-related C3 botulinum toxin substrate 1 [K04392]
* RHOA (132527016): Ras homolog gene family, member A [K04513]
* SCTR (132521568): secretin receptor [K04588]
* 132505630: guanine nucleotide-binding protein G(s) subunit alpha [K04632]
* GNAS (132506025): guanine nucleotide-binding protein G(s) subunit alpha [K04632]
* GNAQ (132523574): guanine nucleotide-binding protein G(q) subunit alpha [K04634]
* KCNQ1 (132525520): potassium voltage-gated channel KQT-like subfamily member 1 [K04926]
* KCNMA1 (132507521): potassium large conductance calcium-activated channel subfamily M alpha member 1 [K04936]
* ITPR1 (132526831): (RefSeq) inositol 1,4,5-trisphosphate receptor type 1 [K04958]
* ITPR2 (132529762): inositol 1,4,5-triphosphate receptor type 2 [K04959]
* ITPR3 (132527248): (RefSeq) inositol 1,4,5-trisphosphate receptor type 3 isoform X1 [K04960]
* RYR2 (132507488): ryanodine receptor 2 [K04962]
* TRPC1 (132520885): transient receptor potential cation channel subfamily C member 1 [K04964]
* CLCA1 (132514650): calcium-activated chloride channel regulator 1 [K05027]
* CLCA2 (132514654): calcium-activated chloride channel regulator 2 [K05028]
* CLCA4 (132514651): calcium-activated chloride channel regulator 3/4 [K05030]
* 132516450: calcium-activated chloride channel regulator 3/4 [K05030]
* CFTR (132524318): cystic fibrosis transmembrane conductance regulator [K05031; EC 5.6.1.6]
* CCK (132528049): cholecystokinin [K05226]
* SCT (132526575): secretin [K05263]
* SLC9A1 (132515060): (RefSeq) sodium/hydrogen exchanger 1 [K05742]
* ATP2B4 (132508671): P-type Ca2+ transporter type 2B [K05850; EC 7.2.2.10]
* ATP2B3 (132513527): P-type Ca2+ transporter type 2B [K05850; EC 7.2.2.10]
* ATP2B2 (132526793): P-type Ca2+ transporter type 2B [K05850; EC 7.2.2.10]
* ATP2B1 (132528843): P-type Ca2+ transporter type 2B [K05850; EC 7.2.2.10]
* ATP2A1 (132505891): P-type Ca2+ transporter type 2A [K05853; EC 7.2.2.10]
* ATP2A3 (132511008): P-type Ca2+ transporter type 2A [K05853; EC 7.2.2.10]
* ATP2A2 (132532301): P-type Ca2+ transporter type 2A [K05853; EC 7.2.2.10]
* PLCB4 (132504838): phosphatidylinositol phospholipase C, beta [K05858; EC 3.1.4.11]
* PLCB1 (132505000): phosphatidylinositol phospholipase C, beta [K05858; EC 3.1.4.11]
* PLCB2 (132519210): phosphatidylinositol phospholipase C, beta [K05858; EC 3.1.4.11]
* PLCB3 (132525685): phosphatidylinositol phospholipase C, beta [K05858; EC 3.1.4.11]
* RAP1B (132529145): Ras-related protein Rap-1B [K07836]
* RAB3D (132517608): Ras-related protein Rab-3D [K07884]
* RAB27B (132532382): Ras-related protein Rab-27B [K07886]
* RAB8A (132517421): Ras-related protein Rab-8A [K07901]
* RAB11A (132522220): Ras-related protein Rab-11A [K07904]
* ADCY1 (132524394): adenylate cyclase 1 [K08041; EC 4.6.1.1]
* ADCY2 (132518802): adenylate cyclase 2 [K08042; EC 4.6.1.1]
* ADCY3 (132531722): adenylate cyclase 3 [K08043; EC 4.6.1.1]
* ADCY4 (132517370): adenylate cyclase 4 [K08044; EC 4.6.1.1]
* ADCY5 (132521144): adenylate cyclase 5 [K08045; EC 4.6.1.1]
* ADCY6 (132529628): adenylate cyclase 6 [K08046; EC 4.6.1.1]
* ADCY7 (132509861): adenylate cyclase 7 [K08047; EC 4.6.1.1]
* ADCY8 (132507816): adenylate cyclase 8 [K08048; EC 4.6.1.1]
* ADCY9 (132504928): adenylate cyclase 9 [K08049; EC 4.6.1.1]
* CPA1 (132524564): carboxypeptidase A1 [K08779; EC 3.4.17.1]
* CPA3 (132520386): carboxypeptidase A3 [K08780; EC 3.4.17.1]
* CTRL (132509168): chymotrypsin-like protease [K09632; EC 3.4.21.-]
* SLC12A2 (132517034): (RefSeq) solute carrier family 12 member 2 [K10951]
* CEL (132523246): bile salt-stimulated lipase [K12298; EC 3.1.1.3, 3.1.1.13]
* SLC4A4 (132519797): solute carrier family 4 (sodium bicarbonate cotransporter), member 4 [K13575]
* SLC4A2 (132524455): solute carrier family 4 (anion exchanger), member 2 [K13855]
* PNLIP (132507037): pancreatic triacylglycerol lipase [K14073; EC 3.1.1.3]
* PNLIPRP1 (132507042): pancreatic lipase-related protein 1 [K14074; EC 3.1.1.3]
* 132507045: pancreatic lipase-related protein 2 [K14075; EC 3.1.1.3]
* TPCN2 (132525541): two pore calcium channel protein 2 [K14077]
* BST1 (132519943): ADP-ribosyl cyclase 2 [K18152; EC 3.2.2.6, 2.4.99.20]
* CA2 (132507856): carbonic anhydrase 2 [K18245; EC 4.2.1.1]
* PRKCB (132504690): classical protein kinase C beta type [K19662; EC 2.7.11.13]
* PRKCG (132509757): classical protein kinase C gamma type [K19663; EC 2.7.11.13]
